Organism: Gallus gallus

Inferred computationally, by protein orthology, from the curated human pathway; names of forms and residue numbers follow that pathway's proteins.

Steps, following the curated links (steps without a link are placed after those that make their inputs):

Reaction 1: ABCA4 mediates atRAL transport
Inputs: ATP [cytosol] + H2O [cytosol] + atRAL [photoreceptor disc membrane]
Outputs: ADP [cytosol] + Pi [cytosol] + atRAL [cytosol]
Enzyme or catalyst: ABCA4 [photoreceptor disc membrane], retinol transmembrane transporter activity
Where:
  atRAL = all-trans-retinal
References, PMID: 11123914, 9490294, 10075733
Leads to: step 2

Reaction 2: RDH12 reduces atRAL to atROL
Inputs: NADPH + H+ + atRAL
Outputs: atROL + NADP+
Location: cytosol
Enzyme or catalyst: RDH11(1-316) [photoreceptor inner segment membrane], all-trans-retinol dehydrogenase (NADP+) activity (EC 1.1.1.300)
Where:
  atROL = all-trans-retinol
References, PMID: 15865448
Leads to: step 3
Leads on, in another pathway, to: RBP3 regulates atROL taken up by Muller cells

Reaction 3: RBP3 regulates the transport of atROL from ROS to RPE
Inputs: atROL
Outputs: atROL
Location: cytosol
Enzyme or catalyst: GDF2 [extracellular region], retinoid binding
References, PMID: 3170584, 17222825, 2303470
Leads to: step 6

Reaction 4: TTR:RBP:atROL binds to STRA6 receptor
Inputs: STRA6 [plasma membrane] + TTR:RBP4:atROL [extracellular region]
Outputs: TTR:RBP4:atROL:STRA6 [plasma membrane]
Where:
  TTR:RBP4:atROL = complex of TTR tetramer, RBP4:atROL
  TTR tetramer = complex of 4 TTR (TTRL)
  RBP4:atROL = complex of RBP4(19-201), atROL
  TTR:RBP4:atROL:STRA6 = complex of STRA6, TTR:RBP4:atROL
References, PMID: 17255476, 22665496
Leads to: step 5

Reaction 5: STRA6 transports atROL from extracellular region to cytosol
Inputs: TTR:RBP4:atROL:STRA6 [plasma membrane]
Outputs: TTR:RBP4:STRA6 [plasma membrane] + atROL [cytosol]
Where:
  TTR:RBP4:STRA6 = complex of RBP4(19-201), TTR tetramer, STRA6
References, PMID: 17255476, 19309693, 21774515, 22665496
Leads to: step 6
Leads on, in another pathway, to: ADH1A,1C,4 oxidise atROL to atRAL in vitro; Multiple RDHs convert atROL into atRAL

Reaction 6: atROL binds RBP1 to form RBP1:atROL
Inputs: atROL + RBP1
Outputs: RBP1:atROL
Location: cytosol
Where:
  RBP1:atROL = complex of atROL, RBP1
References, PMID: 11274389
Leads to: step 7

Reaction 7: LRAT esterifies all-trans-retinol in RPE
Inputs: RCOO- [plasma membrane] + RBP1:atROL [cytosol]
Outputs: atRE [lipid droplet] + RBP1 [cytosol]
Enzyme or catalyst: LRAT [endoplasmic reticulum membrane], O-palmitoyltransferase activity (EC 2.3.1)
Where:
  RCOO- = fatty acid anion
  atRE = all-trans-retinyl ester
References, PMID: 21774515, 15314061, 9920938
Leads to: step 8

Reaction 8: RPE65 isomero-hydrolyses atREs to 11cROL
Inputs: atRE [lipid droplet] + H2O [cytosol]
Outputs: H+ [cytosol] + RCOO- [lipid droplet] + 11cROL [cytosol]
Enzyme or catalyst: RPE65 {N-palmitoyl-L-cysteine at 112} [plasma membrane], all-trans-retinyl-palmitate hydrolase, 11-cis retinol forming activity (EC 3.1.1.64)
Where:
  11cROL = 11-cis-retinol
References, PMID: 21493626, 19049981
Leads to: step 9

Reaction 9: 11cROL binds to RLBP1 to form RLBP1:11cROL
Inputs: RLBP1 + 11cROL
Outputs: RLBP1:11cROL
Location: cytosol
Where:
  RLBP1:11cROL = complex of RLBP1, 11cROL
References, PMID: 7929238, 9541407
Leads to: step 11, step 10

Reaction 10: RDH10,11 oxidise 11cROL to 11cRAL
Inputs: NADP+ + RLBP1:11cROL
Outputs: NADPH + H+ + RLBP1:11cRAL
Location: cytosol
Enzyme or catalyst: RDH10,11 [endoplasmic reticulum membrane], all-trans-retinol dehydrogenase (NADP+) activity (EC 1.1.1.300)
Where:
  RLBP1:11cRAL = complex of RLBP1, 11cRAL
  11cRAL = 11-cis-retinal
  RDH10,11 = any of RDH10, RDH11(1-318)
References, PMID: 12036956, 12407145
Leads to: step 12

Reaction 11: RDH5 oxidises 11cROL to 11cRAL
Inputs: NAD + RLBP1:11cROL
Outputs: NADH + H+ + RLBP1:11cRAL
Location: cytosol
Enzyme or catalyst: RDH5(1-318)-like Proteins [endoplasmic reticulum membrane], all-trans-retinol dehydrogenase (NAD+) activity (EC 1.1.1.105)
Where:
  RDH5(1-318)-like Proteins = any of RDH5, RDH16(1-317), Homologues of SDR9C7, LOC121106449
  Homologues of SDR9C7 = any of A0A8V0ZWZ7, LOC100859726, RDH16(1-313)
References, PMID: 10617778, 8884265
Leads to: step 12

Reaction 12: RLBP1:11cRAL dissociates
Inputs: RLBP1:11cRAL
Outputs: RLBP1 + 11cRAL
Location: cytosol
References, PMID: 3170584, 2542268
Leads to: step 13

Reaction 13: RBP3 transports 11cRAL to rod photoreceptor outer segment
Inputs: 11cRAL
Outputs: 11cRAL
Location: cytosol
Enzyme or catalyst: GDF2 [extracellular region], retinoid binding
References, PMID: 3170584, 17222825, 2542268
Leads to: step 14

Reaction 14: 11-cis-retinal binds to rhodopsin
Inputs: 11cRAL [cytosol] + RHO [photoreceptor disc membrane]
Outputs: H2O [cytosol] + 11c-retinyl-RHO [photoreceptor disc membrane]
Where:
  11c-retinyl-RHO: with N6-(11-cis)-retinylidene-L-lysine at 296
References, PMID: 8105993, 12177057, 6589631
Follows, from another pathway: PP2A dephosphorylates p-RHO to RHO
Leads to: step 15

Reaction 15: Rhodopsin activation
Inputs: Photon [extracellular region] + 11c-retinyl-RHO [photoreceptor disc membrane]
Outputs: at-retinyl-RHO [photoreceptor disc membrane]
Where:
  at-retinyl-RHO: with N6-retinylidene-L-lysine at 296
References, PMID: 1925597, 6512705, 5315589, 20192770, 6589631, 6288450, 6342691, 6679757
Leads on, in another pathway, to: GRK1,4,7 phosphorylate MII to p-MII

Reaction 16: CYP4V2 omega-hydroxylates DHA to HDoHE
Inputs: NADPH [cytosol] + H+ [cytosol] + O2 [cytosol] + DHA [endoplasmic reticulum membrane]
Outputs: HDoHE [endoplasmic reticulum membrane] + H2O [cytosol] + NADP+ [cytosol]
Enzyme or catalyst: CYP4V2 [endoplasmic reticulum membrane], oxidoreductase activity, acting on paired donors, with incorporation or reduction of molecular oxygen, NAD(P)H as one donor, and incorporation of one atom of oxygen (EC 1.14.13)
Where:
  DHA = (4Z,7Z,10Z,13Z,16Z,19Z)-docosahexaenoate
  HDoHE = (4Z,7Z,10Z,13Z,16Z,19Z)-22-hydroxydocosahexaenoate
References, PMID: 22772592, 15042513, 19661213

Participating genes (18): A0A8V0ZWZ7, ABCA4, CYP4V2, GDF2, LOC100859726, LOC121106449, LRAT, RBP1, RBP4, RDH10, RDH11, RDH16, RDH5, RHO, RLBP1, RPE65, STRA6, TTRL

These steps make up the pathway: The canonical retinoid cycle in rods (twilight vision)
Reactome R-GGA-2453902; GO: retinoid metabolic process (GO:0001523)

Parent pathway: Visual phototransduction

References, PMID: 22074927, 21350678, 16688755, 20188572